Pathway: Pinene, camphor and geraniol degradation - Ottowia testudinis
KEGG pathway otd00907
Organism: Ottowia testudinis (Prokaryotes > Bacteria > Betaproteobacteria > Ottowia)
Genes are placed on KEGG's reference pathway by orthology. The organism may not use every step.
Class: Metabolism > Metabolism of terpenoids and polyketides

Reactions
- Geranoyl-CoA => 3-(4-Methylpent-3-en-1-yl)pent-2-enedioyl-CoA. ATP + Geranoyl-CoA + HCO3- <=> ADP + Orthophosphate + 3-(4-Methylpent-3-en-1-yl)pent-2-enedioyl-CoA (R03494, EC 6.4.1.5). Catalysed by geranyl-CoA carboxylase alpha subunit: J1M35_19035; geranyl-CoA carboxylase beta subunit: J1M35_19050.
- 3-Hydroxy-3-(4-methylpent-3-en-1-yl)glutaryl-CoA => 7-Methyl-3-oxo-6-octenoyl-CoA. 3-Hydroxy-3-(4-methylpent-3-en-1-yl)glutaryl-CoA <=> 7-Methyl-3-oxo-6-octenoyl-CoA + Acetate (R08090, EC 4.1.3.4). Catalysed by hydroxymethylglutaryl-CoA lyase: J1M35_03175.
- 7-Methyl-3-oxo-6-octenoyl-CoA => 5-Methylhex-4-enoyl-CoA. 7-Methyl-3-oxo-6-octenoyl-CoA + CoA <=> 5-Methylhex-4-enoyl-CoA + Acetyl-CoA (R08091, EC 2.3.1.16). Catalysed by acetyl-CoA acyltransferase: J1M35_09765, J1M35_18645.
- (2E)-5-Methylhexa-2,4-dienoyl-CoA => 3-Hydroxy-5-methylhex-4-enoyl-CoA. (2E)-5-Methylhexa-2,4-dienoyl-CoA + H2O <=> 3-Hydroxy-5-methylhex-4-enoyl-CoA (R08093, EC 4.2.1.17). Catalysed by enoyl-CoA hydratase: J1M35_04395; 3-hydroxyacyl-CoA dehydrogenase / enoyl-CoA hydratase / 3-hydroxybutyryl-CoA epimerase: J1M35_18975.
- 3-Hydroxy-5-methylhex-4-enoyl-CoA => 5-Methyl-3-oxo-4-hexenoyl-CoA. 3-Hydroxy-5-methylhex-4-enoyl-CoA + NAD+ <=> 5-Methyl-3-oxo-4-hexenoyl-CoA + NADH + H+ (R08094, EC 1.1.1.35). Catalysed by 3-hydroxyacyl-CoA dehydrogenase / enoyl-CoA hydratase / 3-hydroxybutyryl-CoA epimerase: J1M35_18975.
- 5-Methyl-3-oxo-4-hexenoyl-CoA => 3-Methylcrotonyl-CoA. 5-Methyl-3-oxo-4-hexenoyl-CoA + CoA <=> 3-Methylcrotonyl-CoA + Acetyl-CoA (R08095, EC 2.3.1.16). Catalysed by acetyl-CoA acyltransferase: J1M35_09765, J1M35_18645.
- cis-2-Methyl-5-isopropylhexa-2,5-dienoyl-CoA => 3-Hydroxy-2,6-dimethyl-5-methylene-heptanoyl-CoA. cis-2-Methyl-5-isopropylhexa-2,5-dienoyl-CoA + H2O <=> 3-Hydroxy-2,6-dimethyl-5-methylene-heptanoyl-CoA (R06411, EC 4.2.1.17). Catalysed by enoyl-CoA hydratase: J1M35_04395; 3-hydroxyacyl-CoA dehydrogenase / enoyl-CoA hydratase / 3-hydroxybutyryl-CoA epimerase: J1M35_18975.
- trans-2-Methyl-5-isopropylhexa-2,5-dienoyl-CoA => 3-Hydroxy-2,6-dimethyl-5-methylene-heptanoyl-CoA. trans-2-Methyl-5-isopropylhexa-2,5-dienoyl-CoA + H2O <=> 3-Hydroxy-2,6-dimethyl-5-methylene-heptanoyl-CoA (R06412, EC 4.2.1.17). Catalysed by enoyl-CoA hydratase: J1M35_04395; 3-hydroxyacyl-CoA dehydrogenase / enoyl-CoA hydratase / 3-hydroxybutyryl-CoA epimerase: J1M35_18975.
- Links (R)-(+)-Citronellal and Citronellate. (R)-(+)-Citronellal + NAD+ + H2O <=> Citronellate + NADH + H+ (R08087, EC 1.2.1.-). Catalysed by citronellol/citronellal dehydrogenase: J1M35_19055.
- Citronellyl-CoA => Geranoyl-CoA. Citronellyl-CoA + Acceptor <=> Geranoyl-CoA + Reduced acceptor (R08089, EC 1.3.99.-). Catalysed by citronellyl-CoA dehydrogenase: J1M35_19045.
- Links (S)-(-)-Citronellal and Citronellate. (S)-(-)-Citronellal + NAD+ + H2O <=> Citronellate + NADH + H+ (R08096, EC 1.2.1.-). Catalysed by citronellol/citronellal dehydrogenase: J1M35_19055.
- Links beta-Citronellol and (R)-(+)-Citronellal. beta-Citronellol + NAD+ <=> (R)-(+)-Citronellal + NADH + H+ (R10125, EC 1.1.1.-). Catalysed by citronellol/citronellal dehydrogenase: J1M35_19055.
- Links (-)-Citronellol and (S)-(-)-Citronellal. (-)-Citronellol + NAD+ <=> (S)-(-)-Citronellal + NADH + H+ (R10126, EC 1.1.1.-). Catalysed by citronellol/citronellal dehydrogenase: J1M35_19055.
